Basal transcription factors - Parus major (Great Tit)
KEGG pathway pmaj03022
Organism: Parus major (Great Tit) (Eukaryotes > Animals > Birds > Passeriformes)
Projected from a reference pathway through KEGG orthologs, so not all of it need apply to this organism.
Class: Genetic Information Processing > Transcription

Genes:
* GTF2A1L (107202325): TFIIA-alpha and beta-like factor [K03122]
* GTF2A1 (107205538): transcription initiation factor IIA subunit 1 [K03122]
* GTF2A2 (107209565): transcription initiation factor IIA subunit 2 [K03123]
* GTF2B (107207982): transcription initiation factor IIB isoform X1 [K03124]
* TBP (107202134): TATA-box-binding protein [K03120]
* TBPL1 (107202413): TATA box-binding protein-like protein 1 [K03120]
* TBPL2 (107206055): TATA box-binding protein-like protein 2 [K03120]
* TAF1 (107203794): transcription initiation factor TFIID subunit 1 isoform X1 [K03125; EC 2.3.1.48, 2.7.11.1]
* TAF2 (107200066): transcription initiation factor TFIID subunit 2 isoform X1 [K03128]
* TAF7L (107203637): transcription initiation factor TFIID subunit 7-like [K03132]
* TAF8 (107215041): transcription initiation factor TFIID subunit 8 [K14649]
* TAF3 (107205093): transcription initiation factor TFIID subunit 3 [K14650]
* TAF10 (107199747): transcription initiation factor TFIID subunit 10 [K03134]
* TAF5L (107202298): TAF5-like RNA polymerase II p300/CBP-associated factor-associated factor 65 kDa subunit 5L [K03130]
* TAF5 (107206859): transcription initiation factor TFIID subunit 5 [K03130]
* 107209769: transcription initiation factor TFIID subunit 4-like [K03129]
* TAF4 (107213337): transcription initiation factor TFIID subunit 4 [K03129]
* TAF4B (107216067): transcription initiation factor TFIID subunit 4B [K03129]
* TAF12 (107214193): transcription initiation factor TFIID subunit 12 [K03126]
* TAF9B (107203657): transcription initiation factor TFIID subunit 9B [K14535]
* TAF11 (107214953): transcription initiation factor TFIID subunit 11 isoform X1 [K03135]
* TAF13 (107208753): transcription initiation factor TFIID subunit 13 [K03127]
* TAF15 (107212727): TATA-binding protein-associated factor 2N isoform X1 [K14651]
* 107202821: general transcription factor IIE subunit 1-like [K03136]
* GTF2E1 (107210629): general transcription factor IIE subunit 1 [K03136]
* GTF2E2 (107203142): transcription initiation factor IIE subunit beta [K03137]
* 107199443: general transcription factor IIF subunit 1-like [K03138]
* GTF2F2 (107205599): general transcription factor IIF subunit 2 [K03139; EC 5.6.2.-]
* GTF2H1 (107206089): general transcription factor IIH subunit 1 isoform X1 [K03141]
* 107216343: general transcription factor IIH subunit 2 [K03142]
* GTF2H3 (107211820): general transcription factor IIH subunit 3 isoform X1 [K03143]
* ERCC3 (107207696): general transcription and DNA repair factor IIH helicase subunit XPB isoform X1 [K10843; EC 5.6.2.4]
* GTF2H5 (107202515): general transcription factor IIH subunit 5 [K10845]
* CDK7 (107216120): cyclin-dependent kinase 7 [K02202; EC 2.7.11.22, 2.7.11.23]
* MNAT1 (107206092): CDK-activating kinase assembly factor MAT1 [K10842]
* CCNH (107215996): cyclin-H [K06634]
* 107212819: general transcription factor II-I isoform X6 [K03121]
